Organism: Chiloscyllium punctatum. Proteins placed by automatic annotation (unreviewed entries).

Other members. Genes: chiPu_0027554 (A0A401TLH7)

Pathway: lipid IV(A) biosynthesis (glycolipid biosynthesis) in Chiloscyllium punctatum.
